# LOC103832614 targets (part 1 of 2)

Organism: Brassica rapa
Source: PlantRegMap

Genes with the motif in their promoter (2132):
LOC103843609 LOC103849192 LOC103848865 LOC103835139 LOC103865736 LOC103853713 LOC103835974 LOC103844753 LOC103862886 LOC103843088 LOC103847694 LOC103828715 LOC103860643 LOC103837260 LOC103863244 LOC103830545 LOC103830872 LOC103868431 LOC103832895 LOC103856607 LOC103842162 LOC103833521 LOC103841846 LOC103852168 LOC103851517
LOC103830010 LOC103865057 LOC103873760 LOC103845084 LOC103864989 LOC103858523 LOC103838035 LOC103864205 LOC103860760 LOC103855585 LOC103871074 LOC103840655 LOC103843598 LOC103850099 LOC103856628 LOC103850620 LOC103850597 LOC103857170 LOC103848226 LOC103834000 LOC103847693 LOC103864420 LOC103868664 LOC103843751 LOC103855213
LOC103841697 LOC103863812 LOC103856061 LOC103859682 LOC103831842 LOC103865166 LOC103867372 LOC103868299 LOC103857610 LOC103858363 LOC103857333 LOC103853196 LOC103829777 LOC103857245 LOC103857732 LOC103864401 LOC103833336 LOC103832679 LOC103875255 LOC103867283 LOC103829205 LOC103845244 LOC103846707 LOC103844112 LOC103832232
LOC103870315 LOC103846152 LOC103847021 LOC103858834 LOC103846847 LOC103846410 LOC103842425 LOC103873494 LOC103864492 LOC103856455 LOC103835421 LOC103829605 LOC103874359 LOC103833859 LOC103858941 LOC103851656 LOC103836671 LOC103869325 LOC103865155 LOC103859139 LOC103858354 LOC103868605 LOC103858632 LOC103850774 LOC103841365
LOC103856690 LOC103833691 LOC103827687 LOC103851521 LOC103846821 LOC103847569 LOC103835494 LOC103842930 LOC103844514 LOC103836058 LOC103837909 LOC103837000 LOC103866117 LOC103856136 LOC103847321 LOC103846763 LOC103844008 LOC103828359 LOC103856091 LOC103831459 LOC103830601 LOC103843106 LOC103874244 LOC103846118 LOC103865483
LOC103862237 LOC103842086 LOC103854980 LOC103856747 LOC103837278 LOC103862481 LOC103841621 LOC103829211 LOC103851271 LOC103829370 LOC103850660 LOC103856808 LOC103843067 LOC103833096 LOC103874662 LOC103829517 LOC103846251 LOC103833560 LOC103846150 LOC103869047 LOC103865084 LOC103847613 LOC103857415 LOC103868291 LOC103846275
LOC103843882 LOC103828144 LOC103855016 LOC103842305 LOC103847356 LOC103837919 LOC103871137 LOC103828471 LOC103836633 LOC103843651 LOC103846107 LOC103845978 LOC103867257 LOC103844379 LOC103862267 LOC103834456 LOC103843430 LOC103875274 LOC103835669 LOC103852734 LOC103864577 LOC103853624 LOC103868686 LOC103835814 LOC103872225
LOC103852116 LOC103839972 LOC103863377 LOC103866531 LOC103869783 LOC103868476 LOC103857473 LOC103847088 LOC103835750 LOC103872980 LOC103831080 LOC103839228 LOC103846846 LOC103854230 LOC103872722 LOC103845801 LOC103828707 LOC103837346 LOC103869416 LOC103866106 LOC103858549 LOC103832509 LOC103845008 LOC103829525 LOC103869853
LOC103830992 LOC103874672 LOC103844526 LOC103872682 LOC103865821 LOC103856979 LOC103863211 LOC103858033 LOC103856524 LOC103867881 LOC103859037 LOC103850043 LOC103873148 LOC103840395 LOC103835137 LOC103841895 LOC103834399 LOC103840187 LOC103835681 LOC103833125 TRNAL-AAG TRNAR-UCG LOC103858986 LOC103835875 LOC103874181
LOC103834371 LOC103862295 LOC103871330 LOC103855544 LOC103866611 LOC103842494 LOC103836879 LOC103872697 LOC103840209 LOC103854625 LOC103861904 TRNAR-CCU LOC103837108 LOC103833221 LOC103848182 LOC103836771 LOC103860082 LOC103861322 LOC103857694 LOC103849851 LOC103858976 LOC103842075 LOC103831063 LOC103837427 LOC103830747
LOC103844316 LOC103841225 LOC103832109 LOC103854470 LOC103854196 LOC103840575 LOC103873435 LOC103828397 LOC103849519 LOC103871434 LOC103861876 LOC103837816 LOC103828903 LOC103833564 LOC103870349 LOC103843433 LOC103854681 LOC103840618 LOC103828328 LOC103863795 LOC103855774 LOC103848044 LOC103845088 LOC103862821 LOC103832683
LOC103836975 LOC103851625 LOC103865552 LOC103866327 LOC103846477 LOC103855485 LOC103866231 LOC103834550 LOC103851805 LOC103858427 LOC103858355 LOC103842264 LOC103846759 LOC103873789 LOC103842687 LOC103854452 LOC103838919 LOC103850007 LOC103841051 LOC103844645 LOC103867452 LOC103869642 LOC103830268 LOC103849150 LOC103829520
LOC103831889 LOC103858225 LOC103860676 LOC103856458 LOC103840645 LOC103843318 LOC103849428 LOC103831592 LOC103845611 LOC103875323 LOC103860023 LOC103839788 LOC103831873 LOC103832911 LOC103828779 LOC103840632 LOC103845537 LOC103867421 LOC103845420 LOC103866453 LOC103858853 LOC103862344 LOC103827977 LOC103847610 LOC103864380
LOC103855967 LOC103830739 LOC103832651 LOC103867539 LOC103867913 LOC103856114 LOC103830651 LOC103836618 LOC103863822 LOC103863882 LOC103833166 LOC103856089 LOC103835841 LOC103869036 LOC103846222 LOC103856442 LOC103849488 LOC103841440 LOC103847559 LOC103853523 LOC103832878 LOC103830126 LOC103858990 LOC103864034 LOC103838656
LOC103841276 LOC103864895 LOC103863432 LOC103846316 LOC103859283 LOC103867832 LOC103833921 LOC103867207 LOC103843737 LOC103850952 LOC103849375 LOC103834800 LOC103863761 LOC103828361 LOC103831831 LOC103858812 LOC103874680 LOC103859210 LOC103860423 LOC103852267 LOC103864265 LOC103858057 LOC103855044 LOC103827701 LOC103836598
LOC103849658 LOC103848808 LOC103842019 LOC103846476 LOC103873979 LOC103871575 LOC103858739 LOC103836922 LOC103859341 LOC103857994 LOC103853557 LOC103846325 LOC103853374 LOC103865773 LOC103836433 LOC103857301 LOC103846765 LOC103853600 LOC103853355 LOC103856047 LOC103848574 LOC103839205 LOC103856134 LOC103852907 LOC103845322
LOC103831711 LOC103867117 LOC103869073 LOC103831481 LOC103840620 LOC103843243 LOC103829505 LOC103830978 LOC103841562 LOC103869563 LOC103865152 LOC103832048 LOC103854601 LOC103860525 LOC103833668 LOC103827562 LOC103851551 LOC103839229 LOC103854898 LOC103832107 LOC103841543 LOC103860385 LOC103827640 LOC103834484 LOC103843487
LOC103834816 LOC103858793 LOC103872821 LOC103846035 LOC103874719 LOC103872684 LOC103865079 LOC103842028 LOC103831163 LOC103845640 LOC103863543 LOC103850479 LOC103830407 LOC103835821 LOC103859407 LOC103874502 LOC103875144 LOC103841786 LOC103872161 LOC103846101 LOC103842060 LOC103829713 LOC103862149 LOC103842426 LOC103831849
LOC103831418 LOC103873576 LOC103868186 LOC103861030 LOC103835189 LOC103869115 LOC103827534 LOC103867903 LOC103867651 LOC103870949 LOC103840306 LOC103863314 LOC103829515 LOC103839279 LOC103852580 LOC103861098 LOC103844163 LOC103871891 LOC103842533 LOC103845641 LOC103852244 LOC103832148 LOC103846492 LOC103834018 LOC103850110
LOC103832939 LOC103852078 LOC103847670 LOC103839510 LOC103831675 LOC103872803 LOC103867919 LOC103868763 LOC103866340 LOC103842524 LOC103855761 LOC103867873 LOC103830107 LOC103828195 LOC103834672 TRNAM-CAU LOC103834145 LOC103874296 LOC103851875 LOC103861252 LOC103845924 LOC103844499 LOC103867789 LOC103841803 LOC103865265
LOC103843721 LOC103864733 LOC103833157 LOC103839154 LOC103858768 LOC103844874 LOC103866296 LOC103848446 LOC103847433 LOC103849542 LOC103835064 LOC103861849 LOC103830806 LOC103832584 LOC103839508 LOC103864050 LOC103870663 LOC103848993 LOC103855187 LOC103856745 LOC103828565 LOC103855355 LOC103859073 LOC103868202 LOC103831732
LOC103873517 LOC103871965 LOC103847006 LOC103836145 LOC103840852 LOC103828138 LOC103844515 LOC103871883 LOC103849649 LOC103840572 LOC103869698 LOC103864120 LOC103843013 LOC103831887 LOC103832310 LOC103854442 LOC103849362 LOC103844293 LOC103868166 LOC103874852 LOC103829374 LOC103846387 LOC103868731 LOC103841775 LOC103866612
LOC103870363 LOC103860608 LOC103875390 LOC103829679 LOC103836857 LOC103866275 LOC103874692 LOC103828186 LOC103842925 LOC103873797 LOC103837468 LOC103840713 LOC103850933 LOC103867969 LOC103868392 LOC103867077 LOC103862276 LOC103865585 LOC103840751 LOC103835789 LOC103861422 LOC103830132 LOC103866528 LOC103835126 LOC103870946
LOC103862559 LOC103870784 LOC103837168 LOC103859958 LOC103860844 LOC103845291 LOC103873596 LOC103862718 LOC103859441 LOC103851822 LOC103842291 LOC103842377 LOC103842899 LOC103850227 LOC103831327 LOC103828971 LOC103860343 LOC103868233 LOC103856188 LOC103828982 LOC103831816 LOC103863391 LOC103828276 LOC103847710 LOC103849423
LOC103833757 LOC103829650 LOC103830935 LOC103836398 LOC103864767 LOC103853389 LOC103852071 TRNAS-UGA LOC103851647 LOC103854469 LOC103874807 LOC103849013 LOC103851219 LOC103849876 LOC103852714 LOC103834804 LOC103868177 LOC103849384 LOC103858111 LOC103845890 LOC103852020 LOC103860214 LOC103834754 LOC103832421 LOC103873264
LOC103864280 LOC103833868 LOC103842383 LOC103849731 LOC103853832 LOC103833459 LOC103867099 LOC103845612 LOC103871679 LOC103835458 LOC103833627 LOC103873753 LOC103870201 LOC103850368 LOC103863371 LOC103859981 LOC103844408 LOC103874245 LOC103861573 LOC103839024 LOC103841021 LOC103837209 LOC103829887 LOC103833004 LOC103873980
LOC103834498 LOC103851956 LOC103871493 LOC103833231 LOC103856634 LOC103871985 LOC103870604 LOC103828450 LOC103866118 LOC103833720 LOC103847517 LOC103836365 LOC103843554 LOC103875084 LOC103837858 LOC103860480 LOC103870668 LOC103869443 LOC103842918 LOC103850223 LOC103856013 LOC103834822 LOC103861419 LOC103841553 LOC103844968
LOC103868630 LOC103840006 LOC103855570 LOC103847128 LOC103866218 LOC103869752 LOC103849300 LOC103844513 LOC103845085 LOC103862189 LOC103855742 LOC103829570 LOC103834776 LOC103870809 LOC103873358 LOC103855533 LOC103838965 LOC103874113 LOC103850709 LOC103855014 LOC103858593 LOC103843130 LOC103844143 LOC103845445 LOC103846174
LOC103860808 LOC103862387 TRNAS-GCU LOC103871954 LOC103832256 LOC103841588 LOC103827688 LOC103874027 LOC103856480 LOC103835547 LOC103869209 LOC103832564 LOC103834773 LOC103851290 LOC103828016 LOC103870656 TRNAG-CCC LOC103871818 LOC103828993 LOC103851141 LOC103833620 LOC103861438 LOC103840426 LOC103854307 LOC103834650
LOC103841118 LOC103863824 LOC103837490 LOC103842011 LOC103873098 LOC103836855 LOC103832172 LOC103849063 LOC103833894 LOC103844129 LOC103865791 LOC103834828 LOC103864534 LOC103871980 LOC103845121 LOC103834178 LOC103837703 LOC103852539 LOC103840835 LOC103842525 LOC103852850 LOC103843664 LOC103839171 LOC103874391 LOC103854499
LOC103857389 LOC103855070 LOC103871309 LOC103865365 LOC103831999 LOC103833824 LOC103858879 LOC103874685 LOC103832182 LOC103832519 LOC103865306 LOC103840503 LOC103853378 LOC103834568 LOC103863916 LOC103866285 LOC103857905 LOC103851035 LOC103871435 LOC103843449 LOC103872395 LOC103850230 LOC103859126 LOC103868978 LOC103854860
LOC103862301 LOC103862751 LOC103841600 LOC103862271 LOC103860301 LOC103831794 LOC103837761 LOC103839272 LOC103861744 LOC103837217 LOC103873044 LOC103850650 LOC103861659 LOC103847582 LOC103861803 LOC103875405 LOC103840291 LOC103849520 LOC103828262 LOC103835990 LOC103861820 LOC103872291 LOC103851860 LOC103868838 LOC103854138
LOC103841701 LOC103830740 LOC103859751 LOC103829630 TRNAF-GAA LOC103871838 LOC103866761 LOC103871348 LOC103835955 LOC103861802 LOC103846245 LOC103842480 LOC103873565 LOC103857477 LOC103835235 LOC103858691 LOC103830811 LOC103858080 LOC103874610 LOC103858384 LOC103856342 LOC103850734 LOC103838590 LOC103828804 LOC103854952
LOC103830768 LOC103834542 LOC103860533 LOC103856743 LOC103856028 LOC103839621 LOC103837963 LOC103867128 LOC103827749 LOC103859739 LOC103835203 LOC103834624 LOC103871507 LOC103841026 LOC103838229 LOC103848802 LOC103829091 LOC103871399 LOC103845294 LOC103863183 LOC103830578 LOC103855760 LOC103867507 LOC103855142 LOC103844417
LOC103874057 LOC103858198 LOC103845150 LOC103861869 LOC103865015 LOC103863458 LOC103853366 LOC103852513 LOC103835561 LOC103851291 LOC103865867 LOC103872335 LOC103843388 LOC103837876 LOC103843891 LOC103846264 LOC103854103 LOC103832422 LOC103871381 LOC103844730 LOC103862043 LOC103867625 LOC103861695 LOC103834393 LOC103863005
LOC103856702 LOC103870658 LOC103870727 LOC103875400 LOC103863238 LOC103867500 LOC103836978 LOC103851066 LOC103851045 LOC103830175 LOC103835534 LOC103856759 LOC103858452 LOC103851652 LOC103843425 LOC103838849 LOC103875270 LOC103839567 LOC103861407 LOC103828867 LOC103837709 LOC103874624 LOC103850414 LOC103841717 LOC103839725
LOC103863949 LOC103834491 LOC103837241 LOC103852775 LOC103847071 LOC103867274 LOC103859576 LOC103840954 LOC103828571 LOC103844887 LOC103827699 LOC103849766 LOC103841248 LOC103827780 LOC103862248 LOC103833993 LOC103842492 LOC103859519 LOC103831003 LOC103834523 LOC103852855 LOC103845321 LOC103831736 LOC103835284 LOC103871484
LOC103834483 LOC103864598 LOC103864814 LOC103847425 LOC103849092 LOC103872106 LOC103872731 LOC103849304 LOC103834016 LOC103859144 LOC103857791 LOC103860105 LOC103854263 LOC103848409 LOC103871774 LOC103830805 LOC103859375 LOC103840247 LOC103838567 LOC103866009 LOC103857870 LOC103854510 LOC103849210 LOC103832951 LOC103860945
LOC103852448 LOC103849664 LOC103861859 LOC103845460 LOC103847528 LOC103832157 LOC103849722 LOC103866759 LOC103838120 LOC103845240 LOC103856142 LOC103851553 LOC103860587 LOC103871219 LOC103839975 LOC103850168 LOC103843264 LOC103835698 LOC103860699 LOC103841999 LOC103847123 LOC103873903 LOC103863472 LOC103845395 LOC103865879
LOC103834835 LOC103841542 LOC103833045 LOC103869275 LOC103872862 LOC103872869 LOC103841442 LOC103828062 LOC103844797 LOC103859716 LOC103875018 LOC103851963 LOC103830136 LOC103857638 LOC103833255 LOC103872873 LOC103845125 LOC103846026 LOC103866976 LOC103862229 LOC103858836 LOC103863483 LOC103866758 LOC103874544 LOC103851143
LOC103831526 LOC103851368 LOC103868755 LOC103832987 LOC103850647 LOC103845904 LOC103837964 LOC103871457 LOC103864341 LOC103857777 LOC103843500 LOC103849501 LOC103865078 LOC103845680 LOC103834527 LOC103850714 LOC103862028 LOC103842639 LOC103868373 LOC103849816 LOC103874482 LOC103860065 TRNAE-CUC LOC103872461 LOC103846895
LOC103853920 LOC103852792 LOC103867708 LOC103837579 LOC103850590 LOC103871531 LOC103833924 LOC103859189 LOC103864564 LOC103843844 LOC103857286 LOC103829655 LOC103829307 LOC103858265 LOC103830393 LOC103875051 LOC103844126 LOC103850996 LOC103872209 LOC103857855 LOC103848101 LOC103837621 LOC103847206 LOC103856636 LOC103832650
LOC103868259 LOC103859316 LOC103845823 LOC103859960 LOC103835278 LOC103850358 LOC103870527 LOC103874638 LOC103853842 LOC103865688 LOC103831021 LOC103854572 LOC103843516 MIR5726 LOC103847058 LOC103871164 LOC103853227 LOC103832999 TRNAK-UUU LOC103872701 LOC103867765 LOC103846661 LOC103847823 LOC103862436 LOC103836869
